A KEGG organism pathway
Organism: Owenweeksia hongkongensis (Prokaryotes > Bacteria > Bacteroidota > Owenweeksia)
The steps and any description are KEGG's general ones. This genome's genes are matched to them by orthology.

[Reaction sequence 1 (genes listed for only part of it)]
1. UDP-N-acetyl-alpha-D-glucosamine => UDP-3-O-(3-hydroxytetradecanoyl)-N-acetylglucosamine. (3R)-3-Hydroxytetradecanoyl-[acyl-carrier protein] + UDP-N-acetyl-alpha-D-glucosamine <=> Acyl-carrier protein + UDP-3-O-(3-hydroxytetradecanoyl)-N-acetylglucosamine (R04567, EC 2.3.1.129). Catalysed by UDP-N-acetylglucosamine acyltransferase: Oweho_1838.
2. UDP-3-O-(3-hydroxytetradecanoyl)-N-acetylglucosamine => UDP-3-O-(3-hydroxytetradecanoyl)-D-glucosamine. UDP-3-O-(3-hydroxytetradecanoyl)-N-acetylglucosamine + H2O <=> UDP-3-O-(3-hydroxytetradecanoyl)-D-glucosamine + Acetate (R04587, EC 3.5.1.108). Catalysed by UDP-3-O-[3-hydroxymyristoyl] N-acetylglucosamine deacetylase / 3-hydroxyacyl-[acyl-carrier-protein] dehydratase: Oweho_1837.
3. UDP-3-O-(3-hydroxytetradecanoyl)-D-glucosamine => UDP-2,3-bis(3-hydroxytetradecanoyl)glucosamine. UDP-3-O-(3-hydroxytetradecanoyl)-D-glucosamine + (3R)-3-Hydroxytetradecanoyl-[acyl-carrier protein] <=> UDP-2,3-bis(3-hydroxytetradecanoyl)glucosamine + Acyl-carrier protein (R04550, EC 2.3.1.191). Catalysed by UDP-3-O-[3-hydroxymyristoyl] glucosamine N-acyltransferase: Oweho_1836, Oweho_1841.
4. UDP-2,3-bis(3-hydroxytetradecanoyl)glucosamine => Lipid X. UDP-2,3-bis(3-hydroxytetradecanoyl)glucosamine + H2O <=> UMP + Lipid X (R04549, EC 3.6.1.54). Catalysed by UDP-2,3-diacylglucosamine hydrolase: Oweho_2422.
5. UDP-2,3-bis(3-hydroxytetradecanoyl)glucosamine + Lipid X => Lipid A disaccharide. UDP-2,3-bis(3-hydroxytetradecanoyl)glucosamine + Lipid X <=> UDP + Lipid A disaccharide (R04606, EC 2.4.1.182). Catalysed by lipid-A-disaccharide synthase: Oweho_1457.
6. Lipid A disaccharide => 2,3,2'3'-Tetrakis(3-hydroxytetradecanoyl)-D-glucosaminyl-1,6-beta-D-glucosamine 1,4'-bisphosphate. ATP + Lipid A disaccharide <=> ADP + 2,3,2'3'-Tetrakis(3-hydroxytetradecanoyl)-D-glucosaminyl-1,6-beta-D-glucosamine 1,4'-bisphosphate (R04657, EC 2.7.1.130). Catalysed by tetraacyldisaccharide 4'-kinase: Oweho_3510.
7. 2,3,2'3'-Tetrakis(3-hydroxytetradecanoyl)-D-glucosaminyl-1,6-beta-D-glucosamine 1,4'-bisphosphate => 3-Deoxy-D-manno-octulosonyl-lipid IV(A). 2,3,2'3'-Tetrakis(3-hydroxytetradecanoyl)-D-glucosaminyl-1,6-beta-D-glucosamine 1,4'-bisphosphate + CMP-3-deoxy-D-manno-octulosonate <=> 3-Deoxy-D-manno-octulosonyl-lipid IV(A) + CMP (R04658, EC 2.4.99.12). Catalysed by 3-deoxy-D-manno-octulosonic-acid transferase: Oweho_1673.
8. 3-Deoxy-D-manno-octulosonyl-lipid IV(A) => KDO2-lipid IVA. 3-Deoxy-D-manno-octulosonyl-lipid IV(A) + CMP-3-deoxy-D-manno-octulosonate <=> KDO2-lipid IVA + CMP (R05074, EC 2.4.99.13). Catalysed by 3-deoxy-D-manno-octulosonic-acid transferase: Oweho_1673.
9. KDO2-lipid IVA => Lauroyl-KDO2-lipid IV(A). Dodecanoyl-[acyl-carrier protein] + KDO2-lipid IVA <=> Lauroyl-KDO2-lipid IV(A) + Acyl-carrier protein (R05146, EC 2.3.1.241). Catalysed by Kdo2-lipid IVA lauroyltransferase/acyltransferase: Oweho_1093.
10. Lauroyl-KDO2-lipid IV(A) => KDO2-lipid A. Reaction R05075. No gene is listed for this step.

[Further reactions]
  Octadecanoyl-[acyl-carrier protein] + H. pylori KDO2-lipid IVA <=> Stearoyl-KDO2-lipid IVA + Acyl-carrier protein (R12193, EC 2.3.1.-). Catalysed by Kdo2-lipid IVA lauroyltransferase/acyltransferase: Oweho_1093.
  3-Deoxy-D-manno-octulosonyl-lipid IV(A) + CMP-3-deoxy-D-manno-octulosonate <=> Di[3-deoxy-D-manno-octulosonyl]-lipid IV(A) + CMP (R06285, EC 2.4.99.13). Catalysed by 3-deoxy-D-manno-octulosonic-acid transferase: Oweho_1673.

This pathway is Lipopolysaccharide biosynthesis - Owenweeksia hongkongensis.
KEGG pathway oho00540
Class: Metabolism > Glycan biosynthesis and metabolism
